Organism: Saccharothrix espanaensis DSM 44229. Proteins placed by automatic annotation (unreviewed entries).

Sub-pathway: acetyl-CoA from acetate
Step 1 of 2: acetate kinase (EC 2.7.2.1). Genes: ackA1 (BN6_38060, K0K0R0), ackA2 (BN6_45490, K0K4M8)
  acetate + ATP = acetyl phosphate + ADP [RHEA:11352]

Pathway: acetyl-CoA biosynthesis (metabolic intermediate biosynthesis) in Saccharothrix espanaensis DSM 44229.
